A KEGG organism pathway
Organism: Telmatocola sphagniphila (Prokaryotes > Bacteria > Planctomycetota > Telmatocola)
Projected from a reference pathway through KEGG orthologs, so not all of it need apply to this organism.

Reaction sequence 1
(1) GTP => Formamidopyrimidine nucleoside triphosphate. GTP + H2O <=> Formamidopyrimidine nucleoside triphosphate (R00428, EC 3.5.4.16). Catalysed by GTP cyclohydrolase IA: folE (KIH39_00450).
(2) Formamidopyrimidine nucleoside triphosphate => 2,5-Diaminopyrimidine nucleoside triphosphate. Formamidopyrimidine nucleoside triphosphate + H2O <=> 2,5-Diaminopyrimidine nucleoside triphosphate + Formate (R05046, EC 3.5.4.16). Catalysed by GTP cyclohydrolase IA: folE.
(3) 2,5-Diaminopyrimidine nucleoside triphosphate <=> 2,5-Diamino-6-(5'-triphosphoryl-3',4'-trihydroxy-2'-oxopentyl)-amino-4-oxopyrimidine (R05048, EC 3.5.4.16). Catalysed by GTP cyclohydrolase IA: folE.
(4) 2,5-Diamino-6-(5'-triphosphoryl-3',4'-trihydroxy-2'-oxopentyl)-amino-4-oxopyrimidine => 7,8-Dihydroneopterin 3'-triphosphate. 7,8-Dihydroneopterin 3'-triphosphate + H2O <=> 2,5-Diamino-6-(5'-triphosphoryl-3',4'-trihydroxy-2'-oxopentyl)-amino-4-oxopyrimidine (R04639, EC 3.5.4.16). Catalysed by GTP cyclohydrolase IA: folE.
(5) 7,8-Dihydroneopterin 3'-triphosphate => 6-Carboxy-5,6,7,8-tetrahydropterin. 7,8-Dihydroneopterin 3'-triphosphate + H2O <=> 6-Carboxy-5,6,7,8-tetrahydropterin + Acetaldehyde + Triphosphate (R09959, EC 4.1.2.50). Catalysed by 6-pyruvoyltetrahydropterin/6-carboxytetrahydropterin synthase: KIH39_13110, KIH39_25365.
(6) 6-Carboxy-5,6,7,8-tetrahydropterin => 7-Carboxy-7-carbaguanine. 6-Carboxy-5,6,7,8-tetrahydropterin <=> 7-Carboxy-7-carbaguanine + Ammonia (R10002, EC 4.3.99.3). Catalysed by 7-carboxy-7-deazaguanine synthase: KIH39_25900.
(7) 7-Carboxy-7-carbaguanine => 7-Cyano-7-carbaguanine. 2 ATP + Ammonia + 7-Carboxy-7-carbaguanine <=> 2 AMP + 2 Diphosphate + 7-Cyano-7-carbaguanine (R09978, EC 6.3.4.20). Catalysed by 7-cyano-7-deazaguanine synthase: KIH39_24255, queC (KIH39_03880).
(8) 7-Cyano-7-carbaguanine => 7-Aminomethyl-7-carbaguanine. 7-Aminomethyl-7-carbaguanine + 2 NADP+ <=> 7-Cyano-7-carbaguanine + 2 NADPH + 2 H+ (R07605, EC 1.7.1.13). Catalysed by 7-cyano-7-deazaguanine reductase: queF (KIH39_03885).

Reaction sequence 2
(1) GTP => (8S)-3',8-Cyclo-7,8-dihydroguanosine 5'-triphosphate. GTP + S-Adenosyl-L-methionine + Reduced acceptor <=> (8S)-3',8-Cyclo-7,8-dihydroguanosine 5'-triphosphate + 5'-Deoxyadenosine + L-Methionine + Acceptor (R09394, EC 4.1.99.22). Catalysed by GTP 3',8-cyclase: moaA (KIH39_00435).
(2) (8S)-3',8-Cyclo-7,8-dihydroguanosine 5'-triphosphate => Precursor Z. (8S)-3',8-Cyclo-7,8-dihydroguanosine 5'-triphosphate + H2O <=> Precursor Z + Diphosphate (R11372, EC 4.6.1.17). Catalysed by cyclic pyranopterin monophosphate synthase: moaC (KIH39_05865).
(3) Precursor Z => Molybdopterin. Precursor Z + 2 Thiocarboxy-[sulfur-carrier protein] <=> Molybdopterin + 2 Sulfur-carrier protein (R09395, EC 2.8.1.12). Catalysed by molybdopterin synthase catalytic subunit: KIH39_18440, KIH39_00440.
(4) Molybdopterin => Adenylated molybdopterin. ATP + Molybdopterin <=> Diphosphate + Adenylated molybdopterin (R09726, EC 2.7.7.75). Catalysed by molybdopterin adenylyltransferase: mog (KIH39_07360).
(5) Adenylated molybdopterin => Molybdoenzyme molybdenum cofactor. Adenylated molybdopterin + Molybdate <=> Molybdoenzyme molybdenum cofactor + AMP + H2O (R09735, EC 2.10.1.1). Catalysed by molybdopterin molybdotransferase: KIH39_05175.

Further reactions
- 6-(Hydroxymethyl)-7,8-dihydropterin => Dihydropteroate. 6-(Hydroxymethyl)-7,8-dihydropterin + 4-Aminobenzoate <=> Dihydropteroate + H2O (R03066, EC 2.5.1.15). Catalysed by dihydropteroate synthase: folP (KIH39_02245).
- 6-Hydroxymethyl-7,8-dihydropterin diphosphate => Dihydropteroate. 6-Hydroxymethyl-7,8-dihydropterin diphosphate + 4-Aminobenzoate <=> Diphosphate + Dihydropteroate (R03067, EC 2.5.1.15). Catalysed by dihydropteroate synthase: folP.
- Dihydropteroate => Dihydrofolate. ATP + Dihydropteroate + L-Glutamate <=> ADP + Orthophosphate + Dihydrofolate (R02237, EC 6.3.2.12, 6.3.2.17). Catalysed by dihydrofolate synthase / folylpolyglutamate synthase: KIH39_24535.
- GTP => 2,5-Diamino-6-(5-phospho-D-ribosylamino)pyrimidin-4(3H)-one. GTP + 4 H2O <=> Formate + 2,5-Diamino-6-(5-phospho-D-ribosylamino)pyrimidin-4(3H)-one + 2 Orthophosphate (R00425, EC 3.5.4.25). Catalysed by 3,4-dihydroxy 2-butanone 4-phosphate synthase / GTP cyclohydrolase II: ribA (KIH39_12305).
- 7,8-Dihydroneopterin 3'-triphosphate => 6-Pyruvoyltetrahydropterin. 7,8-Dihydroneopterin 3'-triphosphate <=> 6-Pyruvoyltetrahydropterin + Triphosphate (R04286, EC 4.2.3.12). Catalysed by 6-pyruvoyltetrahydropterin/6-carboxytetrahydropterin synthase: KIH39_13110, KIH39_25365.
- Tetrahydrofolate <=> THF-L-glutamate. ATP + Tetrahydrofolate + L-Glutamate <=> ADP + Orthophosphate + THF-L-glutamate (R00942, EC 6.3.2.17). Catalysed by dihydrofolate synthase / folylpolyglutamate synthase: KIH39_24535.
- 4a-Hydroxytetrahydrobiopterin => Dihydrobiopterin. 4a-Hydroxytetrahydrobiopterin <=> Dihydrobiopterin + H2O (R04734, EC 4.2.1.96). Catalysed by 4a-hydroxytetrahydrobiopterin dehydratase: KIH39_17325.
- 7,8-Dihydrobiopterin => Tetrahydrobiopterin. Tetrahydrobiopterin + NADP+ <=> 7,8-Dihydrobiopterin + NADPH + H+ (R11765, EC 1.5.1.33). Catalysed by pteridine reductase: KIH39_22205.
- Molybdoenzyme molybdenum cofactor => Guanylyl molybdenum cofactor. Molybdoenzyme molybdenum cofactor + GTP <=> Guanylyl molybdenum cofactor + Diphosphate (R11581, EC 2.7.7.77). Catalysed by molybdenum cofactor guanylyltransferase: KIH39_05500.
- Chorismate => 4-Amino-4-deoxychorismate. Chorismate + L-Glutamine <=> 4-Amino-4-deoxychorismate + L-Glutamate (R01716, EC 2.6.1.85). Catalysed by para-aminobenzoate synthetase component II: KIH39_10065; para-aminobenzoate synthetase component I: pabB (KIH39_00490).
- 4-Amino-4-deoxychorismate => 4-Aminobenzoate. 4-Amino-4-deoxychorismate <=> 4-Aminobenzoate + Pyruvate (R05553, EC 4.1.3.38). Catalysed by 4-amino-4-deoxychorismate lyase: KIH39_21395.
- Biopterin => Tetrahydrobiopterin. Tetrahydrobiopterin + 2 NADP+ <=> Biopterin + 2 NADPH + 2 H+ (R01812, EC 1.5.1.33). Catalysed by pteridine reductase: KIH39_22205.
- 5-Phospho-alpha-D-ribose 1-diphosphate + 4-Hydroxybenzoate => 4-(beta-D-Ribofuranosyl)phenol 5'-phosphate. 5-Phospho-alpha-D-ribose 1-diphosphate + 4-Hydroxybenzoate <=> 4-(beta-D-Ribofuranosyl)phenol 5'-phosphate + CO2 + Diphosphate (R11102, EC 2.4.2.54). Catalysed by beta-ribofuranosylaminobenzene 5'-phosphate synthase: KIH39_16745.
- Biopterin => 7,8-Dihydrobiopterin. 7,8-Dihydrobiopterin + NADP+ <=> Biopterin + NADPH + H+ (R12644, EC 1.5.1.33). Catalysed by pteridine reductase: KIH39_22205.
- THF-polyglutamate <=> THF-polyglutamate. ATP + THF-polyglutamate(n) + L-Glutamate <=> ADP + Orthophosphate + THF-polyglutamate(n+1) (R04241, EC 6.3.2.17). Catalysed by dihydrofolate synthase / folylpolyglutamate synthase: KIH39_24535.

The pathway described above: Folate biosynthesis - Telmatocola sphagniphila
KEGG pathway tsph00790
Class: Metabolism > Metabolism of cofactors and vitamins

Modules complete in this genome
- Molybdenum cofactor biosynthesis, GTP => molybdenum cofactor (M00880)
- PreQ1 biosynthesis, GTP => 7-Aminomethyl-7-deazaguanine (M00988)
